A KEGG organism pathway
Organism: Formosa sediminum (Prokaryotes > Bacteria > Bacteroidota > Formosa)
Genes are placed on KEGG's reference pathway by orthology. The organism may not use every step.

Genes:
* recJ (FNB79_04485): single-stranded-DNA-specific exonuclease RecJ [K07462; EC 3.1.-.-]
* ssb (FNB79_04725): single-stranded DNA-binding protein [K03111]
* ssb (FNB79_05605): single-stranded DNA-binding protein [K03111]
* FNB79_15390: single-stranded DNA-binding protein [K03111]
* recF (FNB79_16175): DNA replication and repair protein RecF [K03629]
* recO (FNB79_05135): DNA repair protein RecO [K03584]
* recR (FNB79_08825): recombination protein RecR [K06187]
* recA (FNB79_03635): recombinase RecA [K03553]
* polA (FNB79_02940): DNA polymerase I [K02335; EC 2.7.7.7]
* ruvA (FNB79_02795): Holliday junction branch migration protein RuvA [K03550]
* ruvB (FNB79_02820): Holliday junction branch migration DNA helicase RuvB [K03551; EC 5.6.2.4]
* ruvC (FNB79_06555): crossover junction endodeoxyribonuclease RuvC [K01159; EC 3.1.21.10]
* recG (FNB79_15655): ATP-dependent DNA helicase RecG [K03655; EC 5.6.2.4]
* dnaE (FNB79_05935): DNA polymerase III subunit alpha [K02337; EC 2.7.7.7]
* dnaN (FNB79_16130): DNA polymerase III subunit beta [K02338; EC 2.7.7.7]
* FNB79_14010: DNA polymerase III subunit gamma/tau [K02343; EC 2.7.7.7]
* holA (FNB79_15900): DNA polymerase III subunit delta [K02340; EC 2.7.7.7]
* FNB79_04195: DNA polymerase III subunit delta' [K02341; EC 2.7.7.7]
* FNB79_08840: 3'-5' exonuclease [K02342; EC 2.7.7.7]
* FNB79_09045: DNA polymerase III subunit epsilon [K02342; EC 2.7.7.7]
* FNB79_12580: 3'-5' exonuclease [K02342; EC 2.7.7.7]
* FNB79_16955: exonuclease [K02342; EC 2.7.7.7]
* priA (FNB79_15600): primosomal protein N' [K04066; EC 5.6.2.4]

Name of this pathway: Homologous recombination - Formosa sediminum
KEGG pathway fop03440
Class: Genetic Information Processing > Replication and repair

Homologous recombination (HR) is essential for the accurate repair of DNA double-strand breaks (DSBs), potentially lethal lesions. HR takes place in the late S-G2 phase of the cell cycle and involves the generation of a single-stranded region of DNA, followed by strand invasion, formation of a Holliday junction, DNA synthesis using the intact strand as a template, branch migration and resolution. It is investigated that RecA/Rad51 family proteins play a central role. The breast cancer susceptibility protein Brca2 and the RecQ helicase BLM (Bloom syndrome mutated) are tumor suppressors that maintain genome integrity, at least in part, through HR.
